Serine biosynthesis in Mycoavidus cysteinexigens B1EB

Genome GCF_003966915.1 (Betaproteobacteria); 4 of 4 orthologous groups present.

- SerA, Phosphoglycerate dehydrogenase (COG0111; EC 1.1.1.95): MCB1EB_RS11210 (WP_045364208.1, 352 aa)
- SerC, Phosphoserine aminotransferase (COG1932; EC 2.6.1.52): MCB1EB_RS09030 (WP_045365010.1, 367 aa)
- SerB, Phosphoserine phosphatase (COG0560; EC 3.1.3.3): MCB1EB_RS07210 (WP_045361746.1, 279 aa), MCB1EB_RS11125 (WP_045366196.1, 228 aa)
- GlyA, Glycine/serine hydroxymethyltransferase (COG0112; EC 2.1.2.1): MCB1EB_RS09160 (WP_026921316.1, 415 aa)
